# Flagellar assembly - Ectopseudomonas mendocina ymp
KEGG pathway pmy02040
Organism: Ectopseudomonas mendocina ymp (Prokaryotes > Bacteria > other Gammaproteobacteria > Ectopseudomonas)
Genes are placed on KEGG's reference pathway by orthology. The organism may not use every step.
Class: Cellular Processes > Cell motility

[Genes]
- Pmen_2826: flagellar hook-basal body complex subunit FliE [K02408]
- Pmen_4418: flagellar hook-basal body complex subunit FliE [K02408]
- Pmen_4417: flagellar M-ring protein FliF [K02409]
- Pmen_2825: flagellar M-ring protein FliF [K02409]
- Pmen_4416: flagellar motor switch protein FliG [K02410]
- Pmen_2824: flagellar motor switch protein FliG [K02410]
- Pmen_2823: flagellar assembly protein FliH [K02411]
- Pmen_4415: flagellar assembly protein FliH [K02411]
- Pmen_2822: flagellar protein export ATPase FliI [K02412; EC 7.4.2.8]
- Pmen_4414: ATPase, FliI/YscN family [K02412; EC 7.4.2.8]
- Pmen_2821: flagellar export protein FliJ [K02413]
- Pmen_2817: flagellar hook-length control protein [K02414]
- Pmen_0189: flagellar hook-length control protein [K02414]
- Pmen_2816: flagellar basal body-associated protein FliL [K02415]
- Pmen_0314: flagellar basal body-associated protein FliL [K02415]
- Pmen_0190: hypothetical protein [K02415]
- Pmen_2815: flagellar motor switch protein FliM [K02416]
- Pmen_4420: surface presentation of antigens (SPOA) protein [K02416]
- Pmen_4421: flagellar motor switch protein FliN [K02417]
- Pmen_2814: flagellar motor switch protein FliN [K02417]
- Pmen_2813: flagellar biosynthesis protein, FliO [K02418]
- Pmen_2812: flagellar biosynthetic protein FliP [K02419]
- Pmen_4422: flagellar biosynthetic protein FliP [K02419]
- Pmen_4423: export protein FliQ, family 3 [K02420]
- Pmen_2811: flagellar biosynthetic protein FliQ [K02420]
- Pmen_2810: flagellar biosynthetic protein FliR [K02421]
- Pmen_4424: flagellar biosynthetic protein FliR [K02421]
- Pmen_2808: flagellar biosynthesis protein FlhA [K02400]
- Pmen_4426: flagellar biosynthesis protein FlhA [K02400]
- Pmen_2809: flagellar biosynthetic protein FlhB [K02401]
- Pmen_4425: flagellar biosynthetic protein FlhB [K02401]
- Pmen_2853: SAF domain protein [K02386]
- Pmen_0205: SAF domain protein [K02386]
- Pmen_0206: flagellar basal-body rod protein FlgB [K02387]
- Pmen_2850: flagellar basal-body rod protein FlgB [K02387]
- Pmen_0207: flagellar basal-body rod protein FlgC [K02388]
- Pmen_2849: flagellar basal-body rod protein FlgC [K02388]
- Pmen_2848: flagellar hook capping protein [K02389]
- Pmen_0208: flagellar hook capping protein [K02389]
- Pmen_0209: flagellar basal body FlaE domain protein [K02390]
- Pmen_2847: flagellar basal body FlaE domain protein [K02390]
- Pmen_0210: flagellar basal-body rod protein FlgF [K02391]
- Pmen_2846: flagellar basal-body rod protein FlgF [K02391]
- Pmen_0211: flagellar basal-body rod protein FlgG [K02392]
- Pmen_2845: flagellar basal-body rod protein FlgG [K02392]
- Pmen_0212: flagellar L-ring protein [K02393]
- Pmen_2844: flagellar L-ring protein [K02393]
- Pmen_0213: flagellar P-ring protein [K02394]
- Pmen_2843: flagellar P-ring protein [K02394]
- Pmen_2842: flagellar rod assembly protein/muramidase FlgJ [K02395]
- Pmen_0215: flagellar hook-associated protein FlgK [K02396]
- Pmen_2841: flagellar hook-associated protein FlgK [K02396]
- Pmen_0216: flagellar hook-associated protein 3 [K02397]
- Pmen_2840: flagellar hook-associated protein 3 [K02397]
- Pmen_1393: OmpA/MotB domain protein [K21218]
- Pmen_2835: flagellin domain protein [K02406]
- Pmen_0196: flagellin domain protein [K02406]
- Pmen_0186: flagellar hook-associated 2 domain protein [K02407]
- Pmen_2833: flagellar hook-associated 2 domain protein [K02407]
- Pmen_2831: flagellar protein FliS [K02422]
- Pmen_0187: flagellar protein FliS [K02422]
- Pmen_2832: flagellar protein FliS [K02422]
- Pmen_2830: hypothetical protein [K02423]
- Pmen_2800: MotA/TolQ/ExbB proton channel [K02556]
- Pmen_0192: MotA/TolQ/ExbB proton channel [K02556]
- Pmen_0624: Flagellar motor component-like protein [K02556]
- Pmen_1299: MotA/TolQ/ExbB proton channel [K02556]
- Pmen_2799: OmpA/MotB domain protein [K02557]
- Pmen_0193: OmpA/MotB domain protein [K02557]
- Pmen_0625: OmpA/MotB domain protein [K02557]
- Pmen_1300: OmpA/MotB domain protein [K02557]
- Pmen_2854: anti-sigma-28 factor, FlgM [K02398]
- Pmen_4412: Anti-sigma-28 factor, FlgM family protein [K02398]
- Pmen_2855: FlgN family protein [K02399]
- Pmen_4411: hypothetical protein [K02399]
- Pmen_2009: L-cystine-binding protein / Diaminopimelate-binding protein [K02424]
- Pmen_4028: RNA polymerase, sigma 70 subunit, RpoD [K03086]
- Pmen_2829: sigma54 specific transcriptional regulator, Fis family [K10941]
- Pmen_0870: RNA polymerase, sigma 54 subunit, RpoN/SigL [K03092]
- Pmen_2827: two component, sigma54 specific, transcriptional regulator, Fis family [K10943]
- Pmen_4419: two component, sigma54 specific, transcriptional regulator, Fis family [K10943]
- Pmen_2805: RNA polymerase, sigma 28 subunit, SigD/FliA/WhiG [K02405]
- Pmen_0191: RNA polymerase, sigma 28 subunit, SigD/FliA/WhiG [K02405]
